Pathway: Aminoacyl-tRNA biosynthesis - Pseudomonas gorinensis
KEGG pathway psk00970
Organism: Pseudomonas gorinensis (Prokaryotes > Bacteria > other Gammaproteobacteria > Pseudomonas)
Genes are placed on KEGG's reference pathway by orthology. The organism may not use every step.
Only part of this genome's gene assignments is listed here.
Class: Genetic Information Processing > Translation

Reactions
- L-Tyrosine => L-Tyrosyl-tRNA(Tyr). ATP + L-Tyrosine + tRNA(Tyr) <=> AMP + Diphosphate + L-Tyrosyl-tRNA(Tyr) (R02918, EC 6.1.1.1). Catalysed by tyrosyl-tRNA synthetase: U771_28680.
- L-Alanine => L-Alanyl-tRNA. ATP + L-Alanine + tRNA(Ala) <=> AMP + Diphosphate + L-Alanyl-tRNA (R03038, EC 6.1.1.7). Catalysed by alanyl-tRNA synthetase: U771_24690.
- L-Arginine => L-Arginyl-tRNA(Arg). ATP + L-Arginine + tRNA(Arg) <=> AMP + Diphosphate + L-Arginyl-tRNA(Arg) (R03646, EC 6.1.1.19). Catalysed by arginyl-tRNA synthetase: U771_02380.
- L-Asparaginyl-tRNA(Asn) => L-Aspartyl-tRNA(Asn). L-Asparaginyl-tRNA(Asn) + L-Glutamate + Orthophosphate + ADP <=> L-Aspartyl-tRNA(Asn) + L-Glutamine + ATP + H2O (R04212, EC 6.3.5.6). Catalysed by aspartyl-tRNA(Asn)/glutamyl-tRNA(Gln) amidotransferase subunit A: U771_05515, U771_06515, U771_21155; aspartyl-tRNA(Asn)/glutamyl-tRNA(Gln) amidotransferase subunit B: gatB (U771_05510); aspartyl-tRNA(Asn)/glutamyl-tRNA(Gln) amidotransferase subunit C: U771_05520.
- L-Cysteine => L-Cysteinyl-tRNA(Cys). ATP + L-Cysteine + tRNA(Cys) <=> AMP + Diphosphate + L-Cysteinyl-tRNA(Cys) (R03650, EC 6.1.1.16). Catalysed by cysteinyl-tRNA synthetase: U771_20405.
- L-Glutamine => Glutaminyl-tRNA. ATP + L-Glutamine + tRNA(Gln) <=> AMP + Diphosphate + Glutaminyl-tRNA (R03652, EC 6.1.1.18). Catalysed by glutaminyl-tRNA synthetase: U771_20410.
- Glutaminyl-tRNA => L-Glutamyl-tRNA(Gln). Glutaminyl-tRNA + L-Glutamate + Orthophosphate + ADP <=> L-Glutamyl-tRNA(Gln) + L-Glutamine + ATP + H2O (R03905, EC 6.3.5.7). Catalysed by aspartyl-tRNA(Asn)/glutamyl-tRNA(Gln) amidotransferase subunit A: U771_05515, U771_06515, U771_21155; aspartyl-tRNA(Asn)/glutamyl-tRNA(Gln) amidotransferase subunit B: gatB; aspartyl-tRNA(Asn)/glutamyl-tRNA(Gln) amidotransferase subunit C: U771_05520.
- Glycine => Glycyl-tRNA(Gly). ATP + Glycine + tRNA(Gly) <=> AMP + Diphosphate + Glycyl-tRNA(Gly) (R03654, EC 6.1.1.14). Catalysed by glycyl-tRNA synthetase alpha chain: U771_00270; glycyl-tRNA synthetase beta chain: glyS (U771_00265).
- L-Histidine => L-Histidyl-tRNA(His). ATP + L-Histidine + tRNA(His) <=> AMP + Diphosphate + L-Histidyl-tRNA(His) (R03655, EC 6.1.1.21). Catalysed by histidyl-tRNA synthetase: hisS (U771_26255).
- L-Isoleucine => L-Isoleucyl-tRNA(Ile). ATP + L-Isoleucine + tRNA(Ile) <=> AMP + Diphosphate + L-Isoleucyl-tRNA(Ile) (R03656, EC 6.1.1.5). Catalysed by isoleucyl-tRNA synthetase: ileS (U771_04385).
- L-Leucine => L-Leucyl-tRNA. ATP + L-Leucine + tRNA(Leu) <=> AMP + Diphosphate + L-Leucyl-tRNA (R03657, EC 6.1.1.4). Catalysed by leucyl-tRNA synthetase: leuS (U771_27835).
- L-Lysine => L-Lysyl-tRNA. ATP + L-Lysine + tRNA(Lys) <=> AMP + Diphosphate + L-Lysyl-tRNA (R03658, EC 6.1.1.6). Catalysed by lysyl-tRNA synthetase, class II: U771_07305.
- L-Methionine => L-Methionyl-tRNA. ATP + L-Methionine + tRNA(Met) <=> AMP + Diphosphate + L-Methionyl-tRNA (R03659, EC 6.1.1.10). Catalysed by methionyl-tRNA synthetase: metG (U771_06990), U771_15485.
- L-Methionyl-tRNA + 10-Formyltetrahydrofolate <=> Tetrahydrofolate + N-Formylmethionyl-tRNA (R03940, EC 2.1.2.9). Catalysed by methionyl-tRNA formyltransferase: U771_00300.
- L-Phenylalanine => L-Phenylalanyl-tRNA(Phe). ATP + L-Phenylalanine + tRNA(Phe) <=> AMP + Diphosphate + L-Phenylalanyl-tRNA(Phe) (R03660, EC 6.1.1.20). Catalysed by phenylalanyl-tRNA synthetase alpha chain: U771_21690; phenylalanyl-tRNA synthetase beta chain: U771_21685.
- L-Proline => L-Prolyl-tRNA(Pro). ATP + L-Proline + tRNA(Pro) <=> AMP + Diphosphate + L-Prolyl-tRNA(Pro) (R03661, EC 6.1.1.15). Catalysed by prolyl-tRNA synthetase: U771_25880.
- L-Serine => L-Seryl-tRNA(Ser). ATP + L-Serine + tRNA(Ser) <=> AMP + Diphosphate + L-Seryl-tRNA(Ser) (R03662, EC 6.1.1.11). Catalysed by seryl-tRNA synthetase: U771_20020.
- L-Threonine => L-Threonyl-tRNA(Thr). ATP + L-Threonine + tRNA(Thr) <=> AMP + Diphosphate + L-Threonyl-tRNA(Thr) (R03663, EC 6.1.1.3). Catalysed by threonyl-tRNA synthetase: thrS (U771_21710).
- L-Tryptophan => L-Tryptophanyl-tRNA(Trp). ATP + L-Tryptophan + tRNA(Trp) <=> AMP + Diphosphate + L-Tryptophanyl-tRNA(Trp) (R03664, EC 6.1.1.2). Catalysed by tryptophanyl-tRNA synthetase: U771_05370.
- L-Valine => L-Valyl-tRNA(Val). ATP + L-Valine + tRNA(Val) <=> AMP + Diphosphate + L-Valyl-tRNA(Val) (R03665, EC 6.1.1.9). Catalysed by valyl-tRNA synthetase: U771_06415, valS (U771_16305).
- L-Aspartate => L-Aspartyl-tRNA(Asp). tRNA(Asp) + L-Aspartate + ATP <=> L-Aspartyl-tRNA(Asp) + Diphosphate + AMP (R05577, EC 6.1.1.12). Catalysed by aspartyl-tRNA synthetase: U771_25495.
- L-Glutamate => L-Glutamyl-tRNA(Glu). tRNA(Glu) + L-Glutamate + ATP <=> L-Glutamyl-tRNA(Glu) + Diphosphate + AMP (R05578, EC 6.1.1.17). Catalysed by glutamyl-tRNA synthetase: U771_22040.
- L-Serine => L-Seryl-tRNA(Sec). ATP + L-Serine + tRNA(Sec) <=> AMP + Diphosphate + L-Seryl-tRNA(Sec) (R08218, EC 6.1.1.11). Catalysed by seryl-tRNA synthetase: U771_20020.

Other genes on the map
- U771_04460: tRNA-Asn [K14220]
- U771_22450: tRNA-Asn [K14220]
- U771_10445: tRNA-Asp [K14221]
- U771_00805: tRNA-Ile [K14227]
- U771_03730: tRNA-Ile [K14227]
- U771_01960: tRNA-Phe [K14231]
- U771_28625: tRNA-Thr [K14234]
